L-cysteine biosynthesis in Diplocarpon coronariae

Class: Amino-acid biosynthesis. Proteins placed by automatic annotation (unreviewed entries).

Sub-pathway: L-cysteine from L-homocysteine and L-serine
Step 1 of 2: cystathionine beta-synthase (EC 4.2.1.22). Genes: B2J93_5006 (A0A218ZHF2)
  L-homocysteine + L-serine = L,L-cystathionine + H2O [RHEA:10112]
